EMBL GEMs Chlorobium phaeovibrioides DSM 265: PHAs Metabolism
Organism: Chlorobium phaeovibrioides DSM 265
4 reactions and 1 gene.
The model file names no subsystems; reactions are grouped by the subsystem or pathway that their identifiers have in BiGG, VMH, KEGG or MetaCyc, so a group may be only a fragment of its pathway.

1. 3 Hydroxyacyl ACPCoA Transacylase (3HAACOAT140)
   (R)-3-Hydroxytetradecanoyl-[acyl-carrier protein] + CoA <-> Acyl carrier protein + (R)-3-hydroxytetradecanoyl-coa  (cytosol)
   Genes: WP_011890361.1

2. 3 Hydroxyacyl ACPCoA Transacylase (3HAACOAT60)
   (R)-3-Hydroxyhexanoyl-[acyl-carrier protein] + CoA <-> Acyl carrier protein + (R)-Hydroxyhexanoyl-CoA  (cytosol)
   Genes: WP_011890361.1

3. 3R  3 Hydroxyacyl CoANADP oxidoreductase (RHACOAR60), EC 1.1.1.36
   3-Oxohexanoyl-CoA + H+ + NADPH <-> NADP+ + (R)-Hydroxyhexanoyl-CoA  (cytosol)

4. 3R  3 Hydroxyacyl CoANADP oxidoreductase (RHACOAR140), EC 1.1.1.36
   3-Oxotetradecanoyl-CoA + H+ + NADPH <-> NADP+ + (R)-3-hydroxytetradecanoyl-coa  (cytosol)